Protoporphyrin-IX biosynthesis in Morganella morganii subsp. morganii KT

Class: Porphyrin-containing compound metabolism. Proteins placed by automatic annotation (unreviewed entries).

Sub-pathway: 5-aminolevulinate from L-glutamyl-tRNA(Glu)
Step 1 of 2: glutamyl-tRNA reductase (EC 1.2.1.70). Genes: hemA (MU9_1990, M1SMF2)
  (S)-4-amino-5-oxopentanoate + tRNA(Glu) + NADP(+) = L-glutamyl-tRNA(Glu) + NADPH + H(+) [RHEA:12344]
Step 2 of 2: glutamate-1-semialdehyde 2,1-aminomutase (EC 5.4.3.8). Genes: hemL (MU9_1146, J7U211)
  (S)-4-amino-5-oxopentanoate = 5-aminolevulinate [RHEA:14265]

Sub-pathway: coproporphyrinogen-III from 5-aminolevulinate
Step 1 of 4: porphobilinogen synthase (EC 4.2.1.24). Genes: MU9_1952 (J7TCP5)
  2 5-aminolevulinate = porphobilinogen + 2 H2O + H(+) [RHEA:24064]
Step 2 of 4: hydroxymethylbilane synthase (EC 2.5.1.61). Genes: hemC (MU9_240, M1SGX3)
  4 porphobilinogen + H2O = hydroxymethylbilane + 4 NH4(+) [RHEA:13185]
Step 3 of 4: uroporphyrinogen-III synthase (EC 4.2.1.75). Genes: MU9_241 (J7TGA3)
  hydroxymethylbilane = uroporphyrinogen III + H2O [RHEA:18965]
Step 4 of 4: uroporphyrinogen decarboxylase (EC 4.1.1.37). Genes: hemE (MU9_710, J7TW72)
  uroporphyrinogen III + 4 H(+) = coproporphyrinogen III + 4 CO2 [RHEA:19865]

Sub-pathway: protoporphyrinogen-IX from coproporphyrinogen-III (AdoMet route)
Step 1 of 1: coproporphyrinogen dehydrogenase (EC 1.3.98.3). Genes: MU9_609 (J7TPQ0)
  coproporphyrinogen III + 2 S-adenosyl-L-methionine = protoporphyrinogen IX + 2 5'-deoxyadenosine + 2 L-methionine + 2 CO2 [RHEA:15425]

Sub-pathway: protoporphyrinogen-IX from coproporphyrinogen-III (O2 route)
Step 1 of 1: coproporphyrinogen oxidase (EC 1.3.3.3). Genes: hemF (MU9_1719, J7TDE5)
  coproporphyrinogen III + O2 + 2 H(+) = protoporphyrinogen IX + 2 CO2 + 2 H2O [RHEA:18257]

Sub-pathway: protoporphyrin-IX from protoporphyrinogen-IX
Step 1 of 1: protoporphyrinogen IX dehydrogenase (quinone) (EC 1.3.5.3). Genes: hemG (MU9_775, M1SIJ6)
  protoporphyrinogen IX + 3 a menaquinone = protoporphyrin IX + 3 a menaquinol [RHEA:27409]
  protoporphyrinogen IX + 3 a ubiquinone = protoporphyrin IX + 3 a ubiquinol [RHEA:63936]
  protoporphyrinogen IX + 3 a quinone = protoporphyrin IX + 3 a quinol [RHEA:65032]
